Organism: Asparagus officinalis
Source: MapMan bin assignment (PLAZA 5.0)

Genes assigned to this bin (2):
- evm.TU.AsparagusV1_09.1541.V1.1
- evm.TU.AsparagusV1_07.2229.V1.1

MapMan bin: Protein biosynthesis > mRNA quality control > NGD No-Go Decay > DOM34-HBS1 aberrant mRNA detection complex > GTPase component HBS1/SPL33/SKI7
Identifier: 17.3.3.1.2
Parent bin: Protein biosynthesis > mRNA quality control > NGD No-Go Decay > DOM34-HBS1 aberrant mRNA detection complex
